Pentose phosphate pathway in Mycobacterium attenuatum

Class: Carbohydrate degradation. Proteins placed by automatic annotation (unreviewed entries).

Sub-pathway: D-ribose 5-phosphate from D-ribulose 5-phosphate (non-oxidative stage)
Step 1 of 1: ribose-5-phosphate isomerase (EC 5.3.1.6). Genes: rpiB (LAUMK136_03738, A0A498Q595)
  aldehydo-D-ribose 5-phosphate = D-ribulose 5-phosphate [RHEA:14657]

Sub-pathway: D-glyceraldehyde 3-phosphate and beta-D-fructose 6-phosphate from D-ribose 5-phosphate and D-xylulose 5-phosphate (non-oxidative stage)
Step 2 of 3: transaldolase (EC 2.2.1.2). Genes: tal (LAUMK136_02319, A0A498PZQ5)
  D-sedoheptulose 7-phosphate + D-glyceraldehyde 3-phosphate = D-erythrose 4-phosphate + beta-D-fructose 6-phosphate [RHEA:17053]

Sub-pathway: D-ribulose 5-phosphate from D-glucose 6-phosphate (oxidative stage)
Step 1 of 3: glucose-6-phosphate dehydrogenase (NADP(+)) (EC 1.1.1.49); glucose-6-phosphate dehydrogenase [NAD(P)(+)] (EC 1.1.1.363). Genes: zwf2 (LAUMK136_02318, A0A498Q0W1), zwf1 (LAUMK136_04191, A0A498QAT5)
  D-glucose 6-phosphate + NADP(+) = 6-phospho-D-glucono-1,5-lactone + NADPH + H(+) [RHEA:15841]
Step 2 of 3: 6-phosphogluconolactonase (EC 3.1.1.31). Genes: pgl (LAUMK136_02316, A0A498PYT9)
  6-phospho-D-glucono-1,5-lactone + H2O = 6-phospho-D-gluconate + H(+) [RHEA:12556]
Step 3 of 3: phosphogluconate dehydrogenase (NADP(+)-dependent, decarboxylating) (EC 1.1.1.44). Genes: gndA (LAUMK136_02828, A0A498Q1D5)
  6-phospho-D-gluconate + NADP(+) = D-ribulose 5-phosphate + CO2 + NADPH [RHEA:10116]
